Organism: Homo sapiens
Evidence: text mining, prediction, high-throughput screens or automatic expansion of pathway diagrams; not curated as such by hand

Text-mined or predicted regulation:
- Transcription factors without a cited paper, each regulates transcription of [this gene product]: CTCF, EGR1, FOXA1, GATA2, GATA3, MITF, STAT1 [PAZAR, DoRothEA confidence D]; KDM5B, MBD3, SREBF2, ZNF639 [ReMap, DoRothEA confidence D]; TFAP2C [JASPAR, PAZAR, DoRothEA confidence C]; ZBTB7A [ARACNe-GTEx, ReMap, DoRothEA confidence C]

Target: PWWP2B
Identifier: Q6NUJ5
Protein name: PWWP domain-containing protein 2B